Organism: Oryza sativa Japonica Group
Source: MapMan bin assignment (MapMan store resource 541)

Genes assigned to this bin (19):
LOC4342343, LOC4341287, LOC4327987, LOC4351676, LOC4351675, LOC4340560, LOC4336122, LOC4325092, LOC4351717, LOC4325094, LOC4338844, LOC4340561, LOC4351718, LOC4337277, LOC4330564, LOC4336246, LOC4341285, LOC4349989, LOC4324999

MapMan bin: Solute transport > carrier-mediated transport > APC superfamily > AAAP family > amino acid transporter (AAP)
Identifier: 24.2.3.4.1
Parent bin: Solute transport > carrier-mediated transport > APC superfamily > AAAP family
